# Acylcarnitine 5-oxooctanoylcarnitine (SMP0123406, PW124862)

Organism: Homo sapiens
Category: Metabolite Pathway / Metabolic

## Description
5-oxooctanoylcarnitine is an acylcarnitine. The general role of acylcarnitines is to transport acyl-groups, organic acids and fatty acids, from the cytoplasm into the mitochondria so that they can be broken down to produce energy. As part of this process, 5-oxooctanoic acid is first transported into the cell via the long-chain fatty acid transport protein 1 (FATP1). Once inside the cell it undergoes a reaction to form an acyl-CoA derivative called 5-oxooctanoyl-CoA. This reaction is facilitated by the long-chain fatty-acid CoA ligase 1 protein, which adds a CoA moiety to appropriate acyl groups. Many acyl-CoA groups will then further react with other zwitterionic compounds such as carnitine (to form acylcarnitines) and amino acids (to form acyl amides). The carnitine needed to form acylcarnitines inside the cell is transported into the cell by the organic cation/carnitine transporter 2. In forming an acylcarnitine derivative, 5-oxooctanoyl-CoA reacts with L-carnitine to form 5-oxooctanoylcarnitine. This reaction is catalyzed by carnitine O-palmitoyltransferase. This enzyme resides in the mitochondrial outer membrane. While this reaction takes place, the 5-oxooctanoylcarnitine is moved into the mitochondrial intermembrane space. Following the reaction, the newly synthesized acylcarnitine is transported into the mitochondrial matrix by a mitochondrial carnitine/acylcarnitine carrier protein found in the mitochondrial inner membrane. Once in the matrix, 5-oxooctanoylcarnitine can react with the carnitine O-palmitoyltransferase 2 enzyme found in the mitochondrial inner membrane to once again form 5-oxooctanoyl-CoA and L-carnitine. 5-oxooctanoyl-CoA then enters into the mitochondrial beta-oxidation pathway to form aceytl-CoA. Acetyl-CoA can go on to enter the TCA cycle, or it can react with L-carnitine to form L-acetylcarnitine in a reaction catalyzed by Carnitine O-acetyltransferase. This reaction can occur in both directions, and L-acetylcarnitine and CoA can react to form acetyl-CoA and L-carnitine in certain circumstances. Finally, acetyl-CoA in the cytosol can be catalyzed by acetyl-CoA carboxylase 1 to form malonyl-CoA, which inhibits the action of carnitine O-palmitoyltransferase 1, thereby preventing 5-oxooctanoylcarnitine from forming and thereby preventing it from being transported into the mitochondria.

## Reactions among these elements
1. Malonyl-CoA => Acetyl-CoA + Carbon dioxide; enzyme: Malonyl-CoA decarboxylase, mitochondrial (MLYCD)
2. Acetyl-CoA + L-Carnitine <=> L-Acetylcarnitine + Coenzyme A; enzyme: Carnitine O-acetyltransferase (CRAT)
3. L-Acetylcarnitine + L-Carnitine => Acetyl-CoA + Coenzyme A; enzyme: Carnitine O-acetyltransferase (CRAT)
4. Acetyl-CoA => Malonyl-CoA; enzyme: Acetyl-CoA carboxylase 1 (ACACA)

## Proteins
Carnitine O-palmitoyltransferase 1, liver isoform (CPT1A, P50416); Long-chain fatty acid transport protein 1 (SLC27A1, Q6PCB7); Mitochondrial carnitine/acylcarnitine carrier protein (SLC25A20, O43772); Long-chain-fatty-acid--CoA ligase 1 (ACSL1, P33121); Acetyl-CoA carboxylase 1 (ACACA, Q13085); Malonyl-CoA decarboxylase, mitochondrial (MLYCD, O95822); Carnitine O-palmitoyltransferase 2, mitochondrial (CPT2, P23786); Carnitine O-acetyltransferase (CRAT, P43155); Transporter

## Genes in the diagram
SLC22A5

## Compounds and other labels in the diagram
Acetyl-CoA; Adenosine monophosphate; Adenosine triphosphate; Biotin; Carbon dioxide; Coenzyme A; Fatty Acids; L-Acetylcarnitine; L-Carnitine; Magnesium; Malonyl-CoA; Manganese; Pyrophosphate

## References
PMID 1607358, PMID 8584017, PMID 14702039, PMID 12189492, PMID 7892212